Pathway: Methane metabolism - Leeuwenhoekiella palythoae
KEGG pathway lpal00680
Organism: Leeuwenhoekiella palythoae (Prokaryotes > Bacteria > Bacteroidota > Leeuwenhoekiella)
Projected from a reference pathway through KEGG orthologs, so not all of it need apply to this organism.
Only part of this genome's gene assignments is listed here.
Class: Metabolism > Energy metabolism

Formaldehyde assimilation, ribulose monophosphate pathway (module M00345, complete in this genome)
1) D-Ribulose 5-phosphate + Formaldehyde <=> D-arabino-Hex-3-ulose 6-phosphate (R05338, EC 4.1.2.43). Catalysed by 3-hexulose-6-phosphate synthase: LDL79_02280.
2) D-arabino-Hex-3-ulose 6-phosphate <=> D-Fructose 6-phosphate (R05339, EC 5.3.1.27). Catalysed by 6-phospho-3-hexuloisomerase: hxlB (LDL79_02285).
3) D-Fructose 6-phosphate => D-Fructose 1,6-bisphosphate. ATP + D-Fructose 6-phosphate <=> ADP + D-Fructose 1,6-bisphosphate (R00756, EC 2.7.1.11). Catalysed by 6-phosphofructokinase 1: pfkA (LDL79_12550).
4) D-Fructose 1,6-bisphosphate <=> D-Glyceraldehyde 3-phosphate. D-Fructose 1,6-bisphosphate <=> Glycerone phosphate + D-Glyceraldehyde 3-phosphate (R01068, EC 4.1.2.13). Catalysed by fructose-bisphosphate aldolase, class II: fbaA (LDL79_12225).

Serine biosynthesis, glycerate-3P => serine (module M00020, partly present)
1) 3-Phospho-D-glycerate => 3-Phosphonooxypyruvate. 3-Phospho-D-glycerate + NAD+ <=> 3-Phosphonooxypyruvate + NADH + H+ (R01513, EC 1.1.1.95). Catalysed by D-3-phosphoglycerate dehydrogenase / 2-oxoglutarate reductase: LDL79_06150, LDL79_14315.
2) 3-Phosphonooxypyruvate => O-Phospho-L-serine. O-Phospho-L-serine + 2-Oxoglutarate <=> 3-Phosphonooxypyruvate + L-Glutamate (R04173, EC 2.6.1.52). Catalysed by phosphoserine aminotransferase: serC (LDL79_14320).
3) O-Phospho-L-serine => L-Serine. Reaction R00582.

Further reactions
* Glycine => L-Serine. 5,10-Methylenetetrahydrofolate + Glycine + H2O <=> Tetrahydrofolate + L-Serine (R00945, EC 2.1.2.1). Catalysed by glycine hydroxymethyltransferase: LDL79_13575.
* 2-Phospho-D-glycerate <=> Phosphoenolpyruvate. 2-Phospho-D-glycerate <=> Phosphoenolpyruvate + H2O (R00658, EC 4.2.1.11). Catalysed by enolase 1/2/3: eno (LDL79_11500).
* Phosphoenolpyruvate => Oxaloacetate. Orthophosphate + Oxaloacetate <=> H2O + Phosphoenolpyruvate + CO2 (R00345, EC 4.1.1.31). Catalysed by phosphoenolpyruvate carboxylase: LDL79_15850.
* Oxaloacetate => (S)-Malate. (S)-Malate + NAD+ <=> Oxaloacetate + NADH + H+ (R00342, EC 1.1.1.37). Catalysed by malate dehydrogenase: LDL79_11660.
* Coenzyme M 7-mercaptoheptanoylthreonine-phosphate heterodisulfide => Coenzyme B + Coenzyme M. Coenzyme M 7-mercaptoheptanoylthreonine-phosphate heterodisulfide + Dihydromethanophenazine <=> Coenzyme B + Coenzyme M + Methanophenazine (R04540, EC 1.8.98.1). Catalysed by heterodisulfide reductase subunit D: LDL79_12595.
* Acetate <=> Acetyl phosphate. ATP + Acetate <=> ADP + Acetyl phosphate (R00315, EC 2.7.2.1). Catalysed by acetate kinase: LDL79_00510.
* Acetyl phosphate <=> Acetyl-CoA. Acetyl-CoA + Orthophosphate <=> CoA + Acetyl phosphate (R00230, EC 2.3.1.8). Catalysed by phosphate acetyltransferase: pta (LDL79_00515).
* Acetate <=> Acetyl-CoA. ATP + Acetate + CoA <=> AMP + Diphosphate + Acetyl-CoA (R00235, EC 6.2.1.1). Catalysed by acetyl-CoA synthetase: acs (LDL79_06285).
* (2R)-3-Sulfolactate => 3-Sulfopyruvate. (2R)-3-Sulfolactate + NAD+ <=> 3-Sulfopyruvate + NADH + H+ (R07136, EC 1.1.1.37). Catalysed by malate dehydrogenase: LDL79_11660.
* D-Fructose 1,6-bisphosphate => D-Fructose 6-phosphate. D-Fructose 1,6-bisphosphate + H2O <=> D-Fructose 6-phosphate + Orthophosphate (R00762, EC 3.1.3.11). Catalysed by fructose-1,6-bisphosphatase I: fbp (LDL79_12150).
* L-Serine => 5,10-Methylenetetrahydromethanopterin. L-Serine + 5,6,7,8-Tetrahydromethanopterin <=> 5,10-Methylenetetrahydromethanopterin + Glycine + H2O (R09099, EC 2.1.2.1). Catalysed by glycine hydroxymethyltransferase: LDL79_13575.
* 2-Phospho-D-glycerate <=> 3-Phospho-D-glycerate (R01518, EC 5.4.2.12). Catalysed by 2,3-bisphosphoglycerate-independent phosphoglycerate mutase: gpmI (LDL79_04045).

Modules complete in this genome
* Formaldehyde assimilation, ribulose monophosphate pathway (M00345)
